L-tryptophan biosynthesis in Mycobacterium bohemicum

Class: Amino-acid biosynthesis. Proteins placed by automatic annotation (unreviewed entries).

Sub-pathway: L-tryptophan from chorismate
Step 1 of 5: anthranilate synthase (EC 4.1.3.27). Genes: trpE (AWB93_01700, A0A1X1REL7)
  chorismate + L-glutamine = anthranilate + pyruvate + L-glutamate + H(+) [RHEA:21732]
Step 3 of 5: phosphoribosylanthranilate isomerase (EC 5.3.1.24); 1-(5-phosphoribosyl)-5-[(5-phosphoribosylamino)methylideneamino]imidazole-4-carboxamide isomerase (EC 5.3.1.16). Genes: priA (AWB93_01735, A0A1X1REL2)
  N-(5-phospho-beta-D-ribosyl)anthranilate = 1-(2-carboxyphenylamino)-1-deoxy-D-ribulose 5-phosphate [RHEA:21540]
  1-(5-phospho-beta-D-ribosyl)-5-[(5-phospho-beta-D-ribosylamino)methylideneamino]imidazole-4-carboxamide = 5-[(5-phospho-1-deoxy-D-ribulos-1-ylimino)methylamino]-1-(5-phospho-beta-D-ribosyl)imidazole-4-carboxamide [RHEA:15469]
Step 4 of 5: indole-3-glycerol-phosphate synthase (EC 4.1.1.48). Genes: trpC (AWB93_01690, A0A1X1RE47)
  1-(2-carboxyphenylamino)-1-deoxy-D-ribulose 5-phosphate + H(+) = (1S,2R)-1-C-(indol-3-yl)glycerol 3-phosphate + CO2 + H2O [RHEA:23476]
Step 5 of 5: tryptophan synthase (EC 4.2.1.20). Genes: trpB (AWB93_01685, A0A1X1RE79), trpA (AWB93_01680, A0A1X1REK2)
  (1S,2R)-1-C-(indol-3-yl)glycerol 3-phosphate + L-serine = D-glyceraldehyde 3-phosphate + L-tryptophan + H2O [RHEA:10532]
